Riboflavin/FAD biosynthesis in Halotia branconii CENA392

Genome GCF_029953635.1 (Cyanobacteriota); 8 of 12 orthologous groups present.

- ribA, GTP cyclohydrolase II (COG0807; EC 3.5.4.25): QI031_RS21555 (WP_281481676.1, 419 aa), QI031_RS24120 (WP_281482133.1, 600 aa)
  GTP + 4 H2O = 2,5-diamino-6-hydroxy-4-(5-phosphoribosylamino)-pyrimidine + formate + 2 phosphate + 3 H(+)
- ArfB, 2-amino-5-formylamino-6-ribosylaminopyrimidin-4-one 5'-monophosphate deformylase (COG1402; EC 3.5.1.102): QI031_RS22150 (WP_281481779.1, 248 aa)
  2-amino-5-formylamino-6-(5-phospho-D-ribosylamino)pyrimidin-4(3H)-one + H2O = 2,5-diamino-6-(1-D-ribosylamino)pyrimidin-4(3H)-one 5'-phosphate + formate + H(+)
- RibD1, Diaminohydroxyphosphoribosylaminopyrimidine deaminase (COG0117; EC 3.5.4.26): QI031_RS10325 (WP_281485082.1, 402 aa)
  2,5-diamino-6-hydroxy-4-(5-phosphoribosylamino)-pyrimidine + H2O + H(+) = 5-amino-6-(5-phospho-D-ribosylamino)uracil + NH4(+)
- RibD2, 5-amino-6-(5-phosphoribosylamino)uracil reductase (COG1985; EC 1.1.1.193): QI031_RS10325 (WP_281485082.1, 402 aa), QI031_RS23555 (WP_281482029.1, 243 aa)
  5-amino-6-(5-phospho-D-ribitylamino)uracil + NADP(+) = 5-amino-6-(5-phospho-D-ribosylamino)uracil + NADPH + H(+)
- RibB, 3,4-dihydroxy-2-butanone 4-phosphate synthase (COG0108; EC 4.1.99.12): QI031_RS24120 (WP_281482133.1, 600 aa)
  D-ribulose 5-phosphate = (2S)-2-hydroxy-3-oxobutyl phosphate + formate + H(+)
- RibE, 6,7-dimethyl-8-ribityllumazine synthase (COG0054; EC 2.5.1.78): QI031_RS00900 (WP_281486173.1, 192 aa)
  (2S)-2-hydroxy-3-oxobutyl phosphate + 5-amino-6-(D-ribitylamino)uracil = 6,7-dimethyl-8-(1-D-ribityl)lumazine + phosphate + 2 H2O + H(+)
- RibC, Riboflavin synthase (COG0307; EC 2.5.1.9): QI031_RS07315 (WP_281484528.1, 219 aa)
  2 6,7-dimethyl-8-(1-D-ribityl)lumazine + H(+) = 5-amino-6-(D-ribitylamino)uracil + riboflavin
- RibF1, FAD synthase (COG0196; EC 2.7.7.2): QI031_RS07435 (WP_281484551.1, 343 aa)
  FMN + ATP + H(+) = FAD + diphosphate
Not found in this genome: gch3 (COG2429), RibCA (COG1731), RifK (COG1339), RibL (COG0615)
